traumatin and (Z)-3-hexen-1-yl acetate biosynthesis

Organism: Brassica oleracea var. capitata
Source: Boleracea_capitataCyc enzyme list, placed on PMN pathways by enzyme name (computationally predicted pathway/genome database)

Identifier: PWY-5410
Synonyms: 13-lipoxygenase and 13-hydroperoxide lyase pathway; 13-LOX and 13-HPL pathway
Pathway class: Fatty Acid Derivative Biosynthesis
Evidence in the reference record: experimental
References: PMID 1221977, 11828481, 7567995, 9701595

Summary (from the reference record of this pathway):
Lipoxygenases (LOX) are ubiquitous enzymes in eukaryotes. Depending on the positional specificities, they are further classified as 9-LOX and 13-LOX, converting poly unsaturated fatty acids to 9-hydroperoxides and 13-hydroperoxides, respectively. In plants, most reported LOXs are 13-LOXs, which is important in the biosynthesis of the plant hormone jasmonic acid (jasmonic acid biosynthesis). The hydroperoxide intermediates can be converted to aldehydes and oxoacids by hydroperoxide lyases (HPL). HPLs are divided into two groups, 9-HPL and 13-HPL, depending on their substrate preferences, either being 9-hydroperoxides, or 13-hydroperoxides. 13-HPL activity has been detected in many plants. It leads to the biosynthesis of the regulatory molecule traumatin (12-oxo-trans-10-dodecenoate). In addition, the aldehydes and alcohols produced by 13-HPL give the flavors and tastes to plants, such as the cucumber odor.

Steps:
1. dioxygen + α-linolenate => 13(S)-HPOTE (EC 1.13.11.12; RXN-1321)
   enzyme: linolenate 13S-lipoxygenase, encoded by Bol009772, Bol029325, Bol027861, Bol027826, Bol010464, Bol034868, Bol010804
2. 13(S)-HPOTE => (9Z)-12-oxo-dodec-9-enoate + (Z)-3-hexanal (EC 4.2.1.M19, 4.2.1.M17; RXN-1345)
   enzyme: 13-HPOTE lyase, encoded by Bol005051
3. (Z)-3-hexanal => (E)-2-hexenal (RXN-1346; spontaneous)
4. (E)-2-hexenal + NADPH + H+ => (E)-2-hexenol + NADP+ (EC 1.1.1.2; RXN-12299)
   enzyme: trans-2-hexenal reductase, encoded by Bol025587, Bol040329, Bol025157, Bol025588, Bol025586, Bol025590, Bol005528, Bol005529
5. (Z)-3-hexanal + NADH + H+ => (Z)-hex-3-en-ol + NAD+ (RXN-1347)
   no enzyme is linked to this step in the database
   follows step 2
6. acetyl-CoA + (Z)-hex-3-en-ol => (3Z)-hex-3-en-1-yl acetate + coenzyme A (EC 2.3.1.195; RXN-11852)
   enzyme: (Z)-3-hexen-1-ol acetyltransferase, encoded by Bol034451, Bol028778, Bol028779
7. linoleate + dioxygen => (13S)-HPODE (EC 1.13.11.12; LIPOXYGENASE-RXN)
   enzyme: linoleate 13S-lipoxygenase, encoded by Bol009772, Bol029325, Bol027861, Bol027826, Bol010464, Bol034868, Bol010804
8. (13S)-HPODE => (9Z)-12-oxo-dodec-9-enoate + 1-hexanal (EC 4.2.1.M19, 4.2.1.M17; HYDROHEX-RXN)
   enzyme: 13-HPODE lyase, encoded by Bol005051
9. (9Z)-12-oxo-dodec-9-enoate => traumatin (RXN-1349)
   no enzyme is linked to this step in the database
   follows step 2

Genes (19): Bol009772, Bol029325, Bol027861, Bol027826, Bol010464, Bol034868, Bol010804, Bol005051, Bol025587, Bol040329, Bol025157, Bol025588, Bol025586, Bol025590, Bol005528, Bol005529, Bol034451, Bol028778, Bol028779
